# Cushing syndrome - Mustela putorius furo (domestic ferret)
KEGG pathway mpuf04934
Organism: Mustela putorius furo (domestic ferret) (Eukaryotes > Animals > Mammals > Carnivora)
Projected from a reference pathway through KEGG orthologs, so not all of it need apply to this organism.
Class: Human Diseases > Endocrine and metabolic disease

Cushing syndrome (CS) is a rare disorder resulting from prolonged exposure to excess glucocorticoids via exogenous and endogenous sources. The typical clinical features of CS are related to hypercortisolism and include accumulation of central fat, moon facies, neuromuscular weakness, osteoporosis or bone fractures, metabolic complications, and mood changes. Traditionally, endogenous CS is classified as adrenocorticotropic hormone (ACTH)-dependent (about 80%) or ACTH- independent (about 20%). Among ACTH-dependent forms, pituitary corticotroph adenoma (Cushing's disease) is most common. Most pituitary tumors are sporadic, resulting from monoclonal expansion of a single mutated cell. Recently recurrent activating somatic driver mutations in the ubiquitin-specific protease 8 gene (USP8) were identified in almost half of corticotroph adenoma. Germline mutations in MEN1 (encoding menin), AIP (encoding aryl-hydrocarbon receptor-interacting protein), PRKAR1A (encoding cAMP-dependent protein kinase type I alpha regulatory subunit) and CDKN1B (encoding cyclin-dependent kinase inhibitor 1B; also known as p27 Kip1) have been identified in familial forms of pituitary adenomas. However, the frequency of familial pituitary adenomas is less than 5% in patients with pituitary adenomas. Among ACTH-independent CS, adrenal adenoma is most common. Rare adrenal causes of CS include primary bilateral macronodular adrenal hyperplasia (BMAH) or primary pigmented nodular adrenocortical disease (PPNAD).

Interactions and regulation (reference wiring, genes placed by orthology):
- CRH activates CRHR1/CRHR2.
- CRHR1/CRHR2 activates GNAS/106003427 [GNAS].
- GNAS/106003427 [GNAS] activates ADCY1 group (ADCY1, ADCY2, ADCY3, ADCY4, ADCY5, ADCY6, ADCY7, ADCY8, ADCY9).
- ADCY1 group activates 3',5'-Cyclic AMP.
- 3',5'-Cyclic AMP activates PRKACA/PRKACB.
- PRKACA/PRKACB activates CACNA1C group (CACNA1C, CACNA1D, CACNA1F, CACNA1S).
- PRKACA/PRKACB activates RAP1A/RAP1B and CREB1 group (CREB1, ATF2, ATF4, CREB3L3, CREB3, CREB3L4, CREB3L1, CREB3L2, CREB5, ATF6B, 101694124 [ATF4]) by phosphorylation.
- RAP1A/RAP1B activates BRAF.
- BRAF activates MAP2K1/MAP2K2 by phosphorylation.
- MAP2K1/MAP2K2 activates MAPK1/MAPK3 by phosphorylation.
- MAPK1/MAPK3 activates NR4A1 by phosphorylation.
- NR4A1 induces expression of POMC.
- CREB1 group induces expression of POMC.
- The complex of MEN1 + ASH2L group (ASH2L, RBBP5, WDR5B, WDR5, KMT2A, KMT2D) induces expression of CDKN2C, CDKN2B, CDKN2A and CDKN1B.
- CDKN2A inhibits the complex of CCND1 + CDK4/CDK6.
- The complex of CCND1 + CDK4/CDK6 phosphorylates RB1.
- RB1 has lost its interaction with E2F1/E2F2/E2F3.
- CDKN2B inhibits the complex of CCND1 + CDK4/CDK6.
- CDKN2C inhibits the complex of CCND1 + CDK4/CDK6.
- CDKN1B inhibits the complex of CDK2 + CCNE1/CCNE2.
- The complex of CDK2 + CCNE1/CCNE2 phosphorylates RB1.
- RASD1 has lost its interaction with GNAI1/GNAI2/GNAI3.
- GNAI1/GNAI2/GNAI3 inhibits ADCY1 group.
- Calcium cation activates CAMK2D group (CAMK2D, CAMK2G, CAMK2A, CAMK2B).
- CAMK2D group activates RAP1A/RAP1B.
- 2,3,7,8-Tetrachlorodibenzodioxin binds the complex of AHR + AIP/AIPL1.
- The complex of AHR + ARNT induces expression of CDKN1B.
- CDKN1A inhibits the complex of CDK2 + CCNE1/CCNE2.
- USP8 activates EGFR.
- EGFR indirectly activates MAPK1/MAPK3.
- POMC activates the complex of MRAP + MC2R.
- AGT activates AGTR1.
- AGTR1 activates GNAQ/GNA11.
- GNAQ/GNA11 activates PLCB2 group (PLCB2, PLCB1, PLCB4, PLCB3).
- PLCB2 group activates D-myo-Inositol 1,4,5-trisphosphate.
- D-myo-Inositol 1,4,5-trisphosphate activates ITPR1/ITPR2/ITPR3.
- MC2R activates GNAS/106003427 [GNAS].
- PRKACA/PRKACB inhibits KCNK2.
- PRKACA/PRKACB activates NR5A1, NR4A1, SP1, PBX1 and CREB1 group.
- NR5A1 induces expression of 101671806 [CYP17A], STAR and NCEH1.
- CREB1 group induces expression of STAR, 101671806 [CYP17A] and NCEH1.
- PBX1 induces expression of 101671806 [CYP17A], STAR and NCEH1.
- SP1 induces expression of 101671806 [CYP17A], STAR and NCEH1.
- NR4A1 induces expression of 101671806 [CYP17A], STAR and NCEH1.
- Calcium cation inhibits KCNK2.
- WNT2 group (WNT2, WNT2B, WNT3A, WNT3, WNT4, WNT5A, WNT5B, WNT6, WNT7B, WNT7A, WNT8B, WNT8A, WNT9A, WNT9B, WNT10B, WNT10A, WNT11, WNT16, WNT1, 106004732 [WNT5]) activates FZD1 group (FZD1, FZD7, FZD2, FZD3, FZD4, FZD5, FZD6, FZD9, FZD10, 106003358 [FZD9_10]).
- FZD1 group activates DVL3/DVL2/DVL1.
- DVL3/DVL2/DVL1 inhibits GSK3B.
- GSK3B inhibits the complex of APC2/APC + AXIN1/AXIN2 + CTNNB1 by phosphorylation.
- The complex of APC2/APC + AXIN1/AXIN2 + CTNNB1 activates TCF7 group (TCF7, TCF7L1, TCF7L2, LEF1).

Genes:
- 101680243: 3 beta-hydroxysteroid dehydrogenase\/Delta 5-->4-isomerase [K00070; EC 1.1.1.145, 5.3.3.1]
- WNT2 (101673430): protein Wnt-2 [K00182]
- WNT2B (101688821): protein Wnt-2b isoform X1 [K00182]
- WNT3A (101683083): protein Wnt-3a isoform X1 [K00312]
- WNT3 (101683842): proto-oncogene Wnt-3 isoform X1 [K00312]
- WNT4 (101687072): protein Wnt-4 isoform X1 [K00408]
- WNT5A (101675756): protein Wnt-5a [K00444]
- WNT5B (101676588): protein Wnt-5b isoform X1 [K00444]
- 106004732: atherin-like [K00444]
- WNT6 (101692089): protein Wnt-6 [K00445]
- 101670840: cholesterol side-chain cleavage enzyme, mitochondrial isoform X1 [K00498; EC 1.14.15.6]
- 101671806: steroid 17-alpha-hydroxylase\/17,20 lyase isoform X1 [K00512; EC 1.14.14.19, 1.14.14.32]
- 101689319: steroid 21-hydroxylase isoform X2 [K00513; EC 1.14.14.16]
- WNT7B (101672097): protein Wnt-7b isoform X1 [K00572]
- WNT7A (101678897): protein Wnt-7a [K00572]
- WNT8B (101677277): protein Wnt-8b [K00714]
- WNT8A (101680834): LOW QUALITY PROTEIN: protein Wnt-8a [K00714]
- WNT9A (101682603): protein Wnt-9a isoform X1 [K01064]
- WNT9B (101684306): protein Wnt-9b [K01064]
- WNT10B (101672902): protein Wnt-10b [K01357]
- WNT10A (101692379): protein Wnt-10a [K01357]
- WNT11 (101680529): protein Wnt-11 [K01384]
- WNT16 (101692294): protein Wnt-16 [K01558]
- FH (101683781): fumarate hydratase, mitochondrial [K01679; EC 4.2.1.2]
- APC2 (101673283): adenomatous polyposis coli protein 2 isoform X1 [K02085]
- APC (101687635): adenomatous polyposis coli protein isoform X1 [K02085]
- CDK4 (101673063): cyclin-dependent kinase 4 isoform X1 [K02089; EC 2.7.11.22]
- CDK6 (101693655): cyclin-dependent kinase 6 [K02091; EC 2.7.11.22]
- CTNNB1 (101689502): catenin beta-1 [K02105]
- AXIN1 (101671201): axin-1 isoform X1 [K02157]
- CDK2 (101675892): cyclin-dependent kinase 2 isoform X1 [K02206; EC 2.7.11.22]
- FZD2 (101685770): frizzled-2 [K02235]
- FZD3 (101674595): frizzled-3 isoform X1 [K02329]
- DVL3 (101672500): segment polarity protein dishevelled homolog DVL-3 [K02353]
- DVL2 (101676333): segment polarity protein dishevelled homolog DVL-2 isoform X1 [K02353]
- DVL1 (101677876): segment polarity protein dishevelled homolog DVL-1 isoform X1 [K02353]
- FZD4 (101680102): frizzled-4 [K02354]
- FZD5 (101688794): frizzled-5 [K02375]
- FZD6 (101680838): frizzled-6 [K02376]
- FZD1 (101676104): frizzled-1 [K02432]
- FZD7 (101680312): frizzled-7 [K02432]
- TCF7 (101678117): transcription factor 7 isoform X5 [K02620]
- FZD9 (101681159): frizzled-9 [K02842]
- FZD10 (101691048): frizzled-10 [K02842]
- 106003358: frizzled-9 [K02842]
- GSK3B (101692999): glycogen synthase kinase-3 beta isoform X1 [K03083; EC 2.7.11.26]
- WNT1 (101672619): proto-oncogene Wnt-1 [K03209]
- AGTR1 (101685981): type-1 angiotensin II receptor [K04166]
- MC2R (101676754): melanocortin 2 receptor [K04200]
- PRKACA (101681986): cAMP-dependent protein kinase catalytic subunit alpha isoform X1 [K04345; EC 2.7.11.11]
- PRKACB (101692436): cAMP-dependent protein kinase catalytic subunit beta isoform X1 [K04345; EC 2.7.11.11]
- RAP1A (101684587): ras-related protein Rap-1A [K04353]
- EGFR (101685824): epidermal growth factor receptor [K04361; EC 2.7.10.1]
- BRAF (101671970): serine/threonine-protein kinase B-raf isoform X1 [K04365; EC 2.7.11.1]
- MAP2K1 (101680975): dual specificity mitogen-activated protein kinase kinase 1 isoform X1 [K04368; EC 2.7.12.2]
- MAP2K2 (101678743): dual specificity mitogen-activated protein kinase kinase 2 [K04369; EC 2.7.12.2]
- MAPK1 (101671073): mitogen-activated protein kinase 1 [K04371; EC 2.7.11.24]
- MAPK3 (101679748): mitogen-activated protein kinase 3 [K04371; EC 2.7.11.24]
- ATF4 (101680524): cyclic AMP-dependent transcription factor ATF-4 [K04374]
- 101694124: cyclic AMP-dependent transcription factor ATF-4 [K04374]
- AXIN2 (101677849): axin-2 isoform X1 [K04385]
- ATF2 (101690544): cyclic AMP-dependent transcription factor ATF-2 isoform X1 [K04450]
- NR4A1 (101676286): nuclear receptor subfamily 4 group A member 1 [K04465]
- TCF7L1 (101670990): transcription factor 7-like 1 [K04490]
- TCF7L2 (101676452): transcription factor 7-like 2 isoform X1 [K04491]
- LEF1 (101689480): lymphoid enhancer-binding factor 1 isoform X1 [K04492]
- CCND1 (101670844): G1/S-specific cyclin-D1 [K04503]
- CAMK2D (101670702): calcium/calmodulin-dependent protein kinase type II subunit delta isoform X1 [K04515; EC 2.7.11.17]
- CAMK2G (101681123): calcium/calmodulin-dependent protein kinase type II subunit gamma isoform X1 [K04515; EC 2.7.11.17]
- CAMK2A (101682911): calcium/calmodulin-dependent protein kinase type II subunit alpha isoform X1 [K04515; EC 2.7.11.17]
- CAMK2B (101684734): calcium/calmodulin-dependent protein kinase type II subunit beta isoform X2 [K04515; EC 2.7.11.17]
- CRHR1 (101681992): corticotropin releasing hormone receptor 1 [K04578]
- CRHR2 (101683507): corticotropin releasing hormone receptor 2 [K04579]
- GNAI1 (101674354): guanine nucleotide-binding protein G(i) subunit alpha-1 isoform X1 [K04630]
- GNAI2 (101687914): guanine nucleotide-binding protein G(i) subunit alpha-2 [K04630]
- GNAI3 (101691741): guanine nucleotide-binding protein G(k) subunit alpha [K04630]
- GNAS (101694142): guanine nucleotide-binding protein G(s) subunit alpha [K04632]
- 106003427: guanine nucleotide-binding protein G(s) subunit alpha [K04632]
- GNAQ (101674115): guanine nucleotide-binding protein G(q) subunit alpha isoform X1 [K04634]
- GNA11 (101681131): guanine nucleotide-binding protein subunit alpha-11 [K04635]
- SP1 (101686835): transcription factor Sp1 [K04684]
- CDKN2B (101672835): cyclin-dependent kinase 4 inhibitor B [K04685]
- CACNA1C (101679746): voltage-dependent L-type calcium channel subunit alpha-1C isoform X10 [K04850]
- CACNA1D (101669870): voltage-dependent L-type calcium channel subunit alpha-1D isoform X1 [K04851]
- CACNA1F (101689134): voltage-dependent L-type calcium channel subunit alpha-1F isoform X1 [K04853]
- CACNA1G (101692386): voltage-dependent T-type calcium channel subunit alpha-1G isoform X1 [K04854]
- CACNA1H (101692508): voltage-dependent T-type calcium channel subunit alpha-1H [K04855]
- CACNA1I (101681756): voltage-dependent T-type calcium channel subunit alpha-1I [K04856]
- CACNA1S (101688476): voltage-dependent L-type calcium channel subunit alpha-1S isoform X1 [K04857]
- KCNA4 (101689037): potassium voltage-gated channel Shaker-related subfamily A member 4 [K04877]
- KCNK2 (101679277): potassium channel subfamily K member 2 [K04913]
- KCNK3 (101691235): potassium channel subfamily K member 3 [K04914]
- ITPR1 (101677799): inositol 1,4,5-trisphosphate receptor type 1 isoform X1 [K04958]
- ITPR2 (101684131): inositol 1,4,5-trisphosphate receptor type 2 [K04959]
- ITPR3 (101688102): inositol 1,4,5-trisphosphate receptor type 3 [K04960]
- POMC (101673639): proopiomelanocortin [K05228]
- CRH (101691115): corticotropin-releasing hormone [K05256]
- PLCB2 (101673753): 1-phosphatidylinositol 4,5-bisphosphate phosphodiesterase beta-2 isoform X1 [K05858; EC 3.1.4.11]
- PLCB1 (101678347): 1-phosphatidylinositol 4,5-bisphosphate phosphodiesterase beta-1 isoform X2 [K05858; EC 3.1.4.11]
- PLCB4 (101679345): 1-phosphatidylinositol 4,5-bisphosphate phosphodiesterase beta-4 isoform X1 [K05858; EC 3.1.4.11]
- PLCB3 (101687768): 1-phosphatidylinositol 4,5-bisphosphate phosphodiesterase beta-3 [K05858; EC 3.1.4.11]
- CREB1 (101677618): cyclic AMP-responsive element-binding protein 1 isoform X1 [K05870]
- RB1 (101685420): retinoblastoma-associated protein [K06618]
- E2F3 (101693488): transcription factor E2F3 isoform X1 [K06620]
- CDKN2A (101672555): cyclin-dependent kinase inhibitor 2A isoform X1 [K06621]
- CDKN2C (101673844): cyclin-dependent kinase 4 inhibitor C [K06622]
- CDKN1B (101688289): cyclin-dependent kinase inhibitor 1B [K06624]
- CDKN1A (101671066): cyclin-dependent kinase inhibitor 1 [K06625]
- CCNE1 (101676647): G1/S-specific cyclin-E1 [K06626]
- CCNE2 (101683624): G1/S-specific cyclin-E2 [K06626]
- RAP1B (101691404): ras-related protein Rap-1b [K07836]
- RASD1 (101686179): RAS, dexamethasone-induced Ras-related protein 1 [K07843]
- ADCY1 (101676834): adenylate cyclase type 1 isoform X1 [K08041; EC 4.6.1.1]
- ADCY2 (101674868): LOW QUALITY PROTEIN: adenylate cyclase type 2 [K08042; EC 4.6.1.1]
- ADCY3 (101671296): adenylate cyclase type 3 isoform X1 [K08043; EC 4.6.1.1]
- ADCY4 (101676211): adenylate cyclase type 4 isoform X1 [K08044; EC 4.6.1.1]
- ADCY5 (101673819): adenylate cyclase type 5 [K08045; EC 4.6.1.1]
- ADCY6 (101676713): adenylate cyclase type 6 [K08046; EC 4.6.1.1]
- ADCY7 (101684190): adenylate cyclase type 7 isoform X1 [K08047; EC 4.6.1.1]
- ADCY8 (101693988): adenylate cyclase type 8 isoform X1 [K08048; EC 4.6.1.1]
- ADCY9 (101680942): adenylate cyclase type 9 [K08049; EC 4.6.1.1]
- NR5A1 (106003432): steroidogenic factor 1 [K08560]
- CREB5 (101677234): cyclic AMP-responsive element-binding protein 5 [K09047]
- CREB3L3 (101679245): cyclic AMP-responsive element-binding protein 3-like protein 3 isoform X1 [K09048]
- CREB3 (101681981): cyclic AMP-responsive element-binding protein 3 [K09048]
- CREB3L4 (101684712): cyclic AMP-responsive element-binding protein 3-like protein 4 isoform X1 [K09048]
- CREB3L1 (101685244): cyclic AMP-responsive element-binding protein 3-like protein 1 [K09048]
- CREB3L2 (101688320): cyclic AMP-responsive element-binding protein 3-like protein 2 isoform X2 [K09048]
- ATF6B (101688202): cyclic AMP-dependent transcription factor ATF-6 beta [K09049]
- AHR (101682526): aryl hydrocarbon receptor [K09093]
- ARNT (101677663): aryl hydrocarbon receptor nuclear translocator isoform X1 [K09097]
- KMT2A (101677851): histone-lysine N-methyltransferase 2A [K09186; EC 2.1.1.354]
- KMT2D (101672336): histone-lysine N-methyltransferase 2D [K09187; EC 2.1.1.354]
- PBX1 (101692430): pre-B-cell leukemia transcription factor 1 isoform X1 [K09355]
- E2F2 (101678713): transcription factor E2F2 [K09389]
- AGT (101675397): angiotensinogen [K09821]
- USP8 (101690088): ubiquitin carboxyl-terminal hydrolase 8 isoform X1 [K11839; EC 3.4.19.12]
- LDLR (101671487): low-density lipoprotein receptor [K12473]
- PDE11A (101692681): dual 3',5'-cyclic-AMP and -GMP phosphodiesterase 11A [K13298; EC 3.1.4.17, 3.1.4.35]
- SCARB1 (101680263): scavenger receptor class B, member 1 [K13885]
- NCEH1 (101675619): neutral cholesterol ester hydrolase 1 [K14349; EC 3.1.1.-]
- RBBP5 (101678677): retinoblastoma-binding protein 5 isoform X1 [K14961]
- WDR5B (101684292): WD repeat-containing protein 5B [K14963]
- WDR5 (101686288): WD repeat-containing protein 5 [K14963]
- ASH2L (101670447): set1/Ash2 histone methyltransferase complex subunit ASH2 isoform X1 [K14964]
- MEN1 (101676080): menin isoform X1 [K14970]
- ORAI1 (101689903): calcium release-activated calcium channel protein 1 isoform X1 [K16056]
- STAR (101670147): steroidogenic acute regulatory protein, mitochondrial [K16931]
- E2F1 (101681681): transcription factor E2F1 isoform X1 [K17454]
- AIP (101675118): AH receptor-interacting protein [K17767]
- AIPL1 (101682317): AH receptor-interacting protein [K17767]
- PDE8B (101677914): high affinity cAMP-specific and IBMX-insensitive 3',5'-cyclic phosphodiesterase 8B [K18437; EC 3.1.4.53]
- PDE8A (101693500): high affinity cAMP-specific and IBMX-insensitive 3',5'-cyclic phosphodiesterase 8A [K18437; EC 3.1.4.53]
- MRAP (101670642): melanocortin-2 receptor accessory protein [K22398]
- ARMC5 (101670901): armadillo repeat-containing protein 5 [K22499]
